Methylamine degradation in Phytohabitans suffuscus

Class: One-carbon metabolism. Proteins placed by automatic annotation (unreviewed entries).

Other members. Genes: Psuf_022250 (A0A6F8YFP1)
